# Cell wall organisation > cell wall proteins > hydroxyproline-rich glycoprotein activities > extensin activities > extensin glycosylation > extensin beta-1,2-arabinosyltransferase

Organism: Davidia involucrata
Source: MapMan bin assignment (PLAZA 5.0)

Genes assigned to this bin (3):
- Dinv36056
- Dinv23549
- Dinv39396

Identifier: 21.4.1.3.3.2
Parent bin: Cell wall organisation > cell wall proteins > hydroxyproline-rich glycoprotein activities > extensin activities > extensin glycosylation
